Ubiquinone biosynthesis in Alcaligenes pakistanensis

Class: Cofactor biosynthesis. Proteins placed by automatic annotation (unreviewed entries).

Member: chorismate lyase (EC 4.1.3.40). Genes: ubiC (GCM10010096_02300, A0A8H9ILR1)
  chorismate = 4-hydroxybenzoate + pyruvate [RHEA:16505]
Member: 4-hydroxybenzoate polyprenyltransferase (EC 2.5.1.39). Genes: ubiA (GCM10010096_24500, A0A8H9IR03)
  all-trans-octaprenyl diphosphate + 4-hydroxybenzoate = 4-hydroxy-3-(all-trans-octaprenyl)benzoate + diphosphate [RHEA:27782]
Member: 2-methoxy-6-polyprenyl-1,4-benzoquinol methylase (EC 2.1.1.201); demethylmenaquinone methyltransferase (EC 2.1.1.163). Genes: ubiE (GCM10010096_21260, A0A8H9IPJ0)
  a 2-methoxy-6-(all-trans-polyprenyl)benzene-1,4-diol + S-adenosyl-L-methionine = a 5-methoxy-2-methyl-3-(all-trans-polyprenyl)benzene-1,4-diol + S-adenosyl-L-homocysteine + H(+) [RHEA:28286]
  a 2-demethylmenaquinol + S-adenosyl-L-methionine = a menaquinol + S-adenosyl-L-homocysteine + H(+) [RHEA:42640]
Member: 4-hydroxy-3-polyprenylbenzoate decarboxylase (EC 4.1.1.98). Genes: ubiD (GCM10010096_14240, A0A8H9M032)
  a 4-hydroxy-3-(all-trans-polyprenyl)benzoate + H(+) = a 2-(all-trans-polyprenyl)phenol + CO2 [RHEA:41680]
Member: 3-demethylubiquinol 3-O-methyltransferase (EC 2.1.1.64); 2-polyprenyl-6-hydroxyphenol methylase (EC 2.1.1.222). Genes: ubiG (GCM10010096_05420, A0A8H9M7D1)
  a 3-demethylubiquinol + S-adenosyl-L-methionine = a ubiquinol + S-adenosyl-L-homocysteine + H(+) [RHEA:44380]
  a 3-(all-trans-polyprenyl)benzene-1,2-diol + S-adenosyl-L-methionine = a 2-methoxy-6-(all-trans-polyprenyl)phenol + S-adenosyl-L-homocysteine + H(+) [RHEA:31411]
Member: 3-demethoxyubiquinol 3-hydroxylase (EC 1.14.99.60). Genes: coq7 (GCM10010096_12880, A0A8H9IJ30)
  a 5-methoxy-2-methyl-3-(all-trans-polyprenyl)benzene-1,4-diol + AH2 + O2 = a 3-demethylubiquinol + A + H2O [RHEA:50908]
Other members. Genes: ubiT (GCM10010096_09960, A0A8H9IG40), ubiB (GCM10010096_21230, A0A8H9IHZ6), ubiU (GCM10010096_09940, A0A8H9IJP9), ubiK (GCM10010096_35160, A0A8H9IKJ1), ubiJ (GCM10010096_21240, A0A8H9IN31), ubiV (GCM10010096_09950, A0A8H9IN80), GCM10010096_10100 (A0A8H9IN90), GCM10010096_09770 (A0A8H9M7S6)
